Transport, Outer Membrane Porin in Grimontia indica AK16 (part 2 of 2)
Subsystem of EMBL GEMs Grimontia indica AK16, a genome-scale metabolic model of Grimontia indica AK16. It holds 205 reactions and 11 genes.
The model file names no subsystems; reactions are grouped by the subsystem or pathway that their identifiers have in BiGG, VMH, KEGG or MetaCyc, so a group may be only a fragment of its pathway.

- Glycine betaine [extracellular space] <-> Glycine betaine [periplasm]. Glycine betaine transport via diffusion (extracellular to periplasm), encoded by WP_002536757.1 or WP_002540338.1 or WP_002540946.1 or WP_039849481.1.
- Glycerol 2-phosphate [extracellular space] <-> Glycerol 2-phosphate [periplasm]. Glycerol-2-phosphate transport via diffusion (extracellular to periplasm), encoded by WP_002536757.1 or WP_002540338.1 or WP_002540946.1 or WP_039849481.1.
- Glycerol 3-phosphate [extracellular space] <-> Glycerol 3-phosphate [periplasm]. Glycerol-3-phosphate transport via diffusion (extracellular to periplasm), encoded by WP_002536757.1 or WP_002540338.1 or WP_002540946.1 or WP_039849481.1.
- Glycolate [extracellular space] <-> Glycolate [periplasm]. Glycolate transport via diffusion (extracellular to periplasm), encoded by WP_002536757.1 or WP_002540338.1 or WP_002540946.1 or WP_039849481.1.
- Glycerol [extracellular space] <-> Glycerol [periplasm]. Glycerol transport via diffusion (extracellular to periplasm), encoded by WP_002535857.1 or WP_002536757.1 or WP_002540338.1 or WP_002540946.1 or WP_039849481.1.
- Glycine [extracellular space] <-> Glycine [periplasm]. Glycine transport via diffusion (extracellular to periplasm), encoded by WP_002536757.1 or WP_002540338.1 or WP_002540946.1 or WP_039849481.1.
- GMP [extracellular space] <-> GMP [periplasm]. GMP transport via diffusion (extracellular to periplasm), encoded by WP_002536757.1 or WP_002540338.1 or WP_002540946.1 or WP_039849481.1.
- Guanosine [extracellular space] <-> Guanosine [periplasm]. Guanosine transport via diffusion (extracellular to periplasm), encoded by WP_002536757.1 or WP_002540338.1 or WP_002540946.1 or WP_039849481.1.
- Reduced glutathione [extracellular space] <-> Reduced glutathione [periplasm]. Glutathione transport via diffusion (extracellular to periplasm), encoded by WP_002536757.1 or WP_002540338.1 or WP_002540946.1 or WP_039849481.1.
- Hydrogen peroxide [extracellular space] <-> Hydrogen peroxide [periplasm]. Hydrogen peroxide transport via diffusion (external), encoded by WP_002536757.1 or WP_002540338.1 or WP_002540946.1 or WP_039849481.1.
- H2O [extracellular space] <-> H2O [periplasm]. H2O transport via diffusion (extracellular to periplasm), encoded by WP_002535857.1 or WP_002536757.1 or WP_002540338.1 or WP_002540946.1 or WP_002542260.1 or WP_039849481.1 (can also be spontaneous).
- Hydrogen sulfide [extracellular space] <-> Hydrogen sulfide [periplasm]. H2s transport via diffusion (extracellular to periplasm), encoded by WP_002536757.1 or WP_002540338.1 or WP_002540946.1 or WP_039849481.1.
- H2 [extracellular space] <-> H2 [periplasm]. Hydrogen transport via diffusion (extracellular to periplasm), encoded by WP_002535857.1 or WP_002536757.1 or WP_002540338.1 or WP_002540946.1 or WP_039849481.1.
- Hg2+ [extracellular space] <-> Hg2+ [periplasm]. Mercury (Hg+2) transport via diffusion (extracellular to periplasm), encoded by WP_002536757.1 or WP_002540338.1 or WP_002540946.1 or WP_039849481.1.
- L-Histidine [extracellular space] <-> L-Histidine [periplasm]. L-histidine transport via diffusion (extracellular to periplasm), encoded by WP_002536757.1 or WP_002540338.1 or WP_002540946.1 or WP_039849481.1.
- L-Homoserine [extracellular space] <-> L-Homoserine [periplasm]. L-homoserine transport via diffusion (extracellular to periplasm), encoded by WP_002536757.1 or WP_002540338.1 or WP_002540946.1 or WP_039849481.1.
- H+ [extracellular space] <-> H+ [periplasm]. Proton transport via diffusion (extracellular to periplasm), encoded by WP_002535857.1 or WP_002536757.1 or WP_002540338.1 or WP_002540946.1 or WP_039849481.1.
- Hexanoate (n-C6:0) [extracellular space] <-> Hexanoate (n-C6:0) [periplasm]. Hexanoate transport via diffusion (extracellular to periplasm), encoded by WP_002536757.1 or WP_002540338.1 or WP_002540946.1 or WP_039849481.1.
- Hypoxanthine [extracellular space] <-> Hypoxanthine [periplasm]. Hypoxanthine transport via diffusion (extracellular to periplasm), encoded by WP_002535857.1 or WP_002536757.1 or WP_002540338.1 or WP_002540946.1 or WP_039849481.1.
- Isocitrate [extracellular space] <-> Isocitrate [periplasm]. Citrate transport via diffusion extracellular to periplasm, encoded by WP_002536757.1 or WP_002536804.1 or WP_002540338.1 or WP_002540946.1 or WP_039849481.1.
- L-Isoleucine [extracellular space] <-> L-Isoleucine [periplasm]. L-isoleucine transport via diffusion (extracellular to periplasm), encoded by WP_002535857.1 or WP_002536757.1 or WP_002540338.1 or WP_002540946.1 or WP_039849481.1.
- IMP [extracellular space] <-> IMP [periplasm]. IMP transport via diffusion (extracellular to periplasm), encoded by WP_002536757.1 or WP_002540338.1 or WP_002540946.1 or WP_039849481.1.
- Indole [extracellular space] <-> Indole [periplasm]. Indole transport via diffusion (extracellular to periplasm), encoded by WP_002536757.1 or WP_002540338.1 or WP_002540946.1 or WP_039849481.1.
- Myo-Inositol [extracellular space] <-> Myo-Inositol [periplasm]. Inositol transport via diffusion (extracellular to periplasm), encoded by WP_002536757.1 or WP_002540338.1 or WP_002540946.1 or WP_039849481.1.
- Isethionic acid [extracellular space] <-> Isethionic acid [periplasm]. Isethionate transport via diffusion (extracellular to periplasm), encoded by WP_002535857.1 or WP_002536757.1 or WP_002540338.1 or WP_002540946.1 or WP_039849481.1.
- Potassium [extracellular space] <-> Potassium [periplasm]. Potassium transport via diffusion (extracellular to periplasm), encoded by WP_002535857.1 or WP_002536757.1 or WP_002540338.1 or WP_002540946.1 or WP_039849481.1.
- L-alanine-D-glutamate [extracellular space] <-> L-alanine-D-glutamate [periplasm]. L-alanyl-D-glutamate transport via diffusion (extracellular to periplasm), encoded by WP_002536757.1 or WP_002540338.1 or WP_002540946.1 or WP_039849481.1.
- L-alanine-L-glutamate [extracellular space] <-> L-alanine-L-glutamate [periplasm]. L-alanyl-L-glutamate transport via diffusion (extracellular to periplasm), encoded by WP_002536757.1 or WP_002540338.1 or WP_002540946.1 or WP_039849481.1.
- Lactose [extracellular space] <-> Lactose [periplasm]. Lactose transport via diffusion (extracellular to periplasm), encoded by WP_002536757.1 or WP_002540338.1 or WP_002540946.1 or WP_039849481.1.
- L-Leucine [extracellular space] <-> L-Leucine [periplasm]. L-leucine transport via diffusion (extracellular to periplasm), encoded by WP_002535857.1 or WP_002536757.1 or WP_002540338.1 or WP_002540946.1 or WP_039849481.1.
- L-Lactate [extracellular space] <-> L-Lactate [periplasm]. L-lactate transport via diffusion (extracellular to periplasm), encoded by WP_002536757.1 or WP_002540338.1 or WP_002540946.1 or WP_039849481.1.
- L-Lysine [extracellular space] <-> L-Lysine [periplasm]. L-lysine transport via diffusion (extracellular to periplasm), encoded by WP_002535857.1 or WP_002536757.1 or WP_002540338.1 or WP_002540946.1 or WP_039849481.1.
- L-Malate [extracellular space] <-> L-Malate [periplasm]. Malate transport via diffusion (extracellular to periplasm), encoded by WP_002536757.1 or WP_002540338.1 or WP_002540946.1 or WP_039849481.1.
- Melibiose [extracellular space] <-> Melibiose [periplasm]. Melibiose transport via diffusion (extracellular to periplasm), encoded by WP_002536757.1 or WP_002540338.1 or WP_002540946.1 or WP_039849481.1.
- Methanol [extracellular space] <-> Methanol [periplasm]. Methanol transport via diffusion (extracellular to periplasm), encoded by WP_002535857.1 or WP_002536757.1 or WP_002540338.1 or WP_002540946.1 or WP_039849481.1.
- L-Methionine [extracellular space] <-> L-Methionine [periplasm]. L-methionine transport via diffusion (extracellular to periplasm), encoded by WP_002536757.1 or WP_002540338.1 or WP_002540946.1 or WP_039849481.1.
- Magnesium [extracellular space] <-> Magnesium [periplasm]. Magnesium (Mg+2) transport via diffusion (extracellular to periplasm), encoded by WP_002535857.1 or WP_002536757.1 or WP_002540338.1 or WP_002540946.1 or WP_039849481.1.
- Minocycline [extracellular space] <-> Minocycline [periplasm]. Minocycline transport via diffusion (extracellular to periplasm), encoded by WP_002536757.1 or WP_002540338.1 or WP_002540946.1 or WP_039849481.1.
- Mn2+ [extracellular space] <-> Mn2+ [periplasm]. Manganese (Mn+2) transport via diffusion (extracellular to periplasm), encoded by WP_002535857.1 or WP_002536757.1 or WP_002540338.1 or WP_002540946.1 or WP_039849481.1.
- Molybdate [extracellular space] <-> Molybdate [periplasm]. Molybdate transport via diffusion (extracellular to periplasm), encoded by WP_002535857.1 or WP_002536757.1 or WP_002540338.1 or WP_002540946.1 or WP_039849481.1.
- Methanesulfonate [extracellular space] <-> Methanesulfonate [periplasm]. Methanesulfonate transport via diffusion (extracellular to periplasm), encoded by WP_002535857.1 or WP_002536757.1 or WP_002540338.1 or WP_002540946.1 or WP_039849481.1.
- Nitrous oxide [extracellular space] <-> Nitrous oxide [periplasm]. Nitrious oxide transport via diffusion (extracellular to periplasm), encoded by WP_002536757.1 or WP_002540338.1 or WP_002540946.1 or WP_039849481.1.
- Nicotinate [extracellular space] <-> Nicotinate [periplasm]. Nicotinic acid transport via diffusion (extracellular to periplasm), encoded by WP_002536757.1 or WP_002540338.1 or WP_002540946.1 or WP_039849481.1.
- Sodium [extracellular space] <-> Sodium [periplasm]. Sodium transport via diffusion (extracellular to periplasm), encoded by WP_002535857.1 or WP_002536757.1 or WP_002540338.1 or WP_002540946.1 or WP_039849481.1.
- Ammonium [extracellular space] <-> Ammonium [periplasm]. Ammonia transport via diffusion (extracellular to periplasm), encoded by WP_002535857.1 or WP_002536757.1 or WP_002540338.1 or WP_002540946.1 or WP_039849481.1 (can also be spontaneous).
- Nickel [extracellular space] <-> Nickel [periplasm]. Nickel transport via diffusion (extracellular to periplasm), encoded by WP_002535857.1 or WP_002536757.1 or WP_002540338.1 or WP_002540946.1 or WP_039849481.1.
- NMN [extracellular space] <-> NMN [periplasm]. NMN transport via diffusion (extracellular to periplasm), encoded by WP_002536757.1 or WP_002540338.1 or WP_002540946.1 or WP_039849481.1.
- Nitrite [extracellular space] <-> Nitrite [periplasm]. Nitrite transport via diffusion (extracellular to periplasm), encoded by WP_002535857.1 or WP_002536757.1 or WP_002540338.1 or WP_002540946.1 or WP_039849481.1.
- Nitrate [extracellular space] <-> Nitrate [periplasm]. Nitrate transport via diffusion (extracellular to periplasm), encoded by WP_002535857.1 or WP_002536757.1 or WP_002540338.1 or WP_002540946.1 or WP_039849481.1.
- Nitric oxide [extracellular space] <-> Nitric oxide [periplasm]. Nitric oxide transport via diffusion (extracellular to periplasm), encoded by WP_002536757.1 or WP_002540338.1 or WP_002540946.1 or WP_039849481.1.
- O2 [extracellular space] <-> O2 [periplasm]. Oxygen transport via diffusion (extracellular to periplasm), encoded by WP_002536757.1 or WP_002540338.1 or WP_002540946.1 or WP_039849481.1.
- Oxaloacetate [extracellular space] <-> Oxaloacetate [periplasm]. Oxaloacetate transport via diffusion extracellular to periplasm (EC 5.3.2.2), encoded by WP_002536757.1 or WP_002536804.1 or WP_002540338.1 or WP_002540946.1 or WP_039849481.1.
- Octanoate (n-C8:0) [extracellular space] <-> Octanoate (n-C8:0) [periplasm]. Octanoate transport via diffusion (extracellular to periplasm), encoded by WP_002536757.1 or WP_002540338.1 or WP_002540946.1 or WP_039849481.1.
- Ornithine [extracellular space] <-> Ornithine [periplasm]. Ornithine transport via diffusion (extracellular to periplasm), encoded by WP_002536757.1 or WP_002540338.1 or WP_002540946.1 or WP_039849481.1.
- Phenylacetaldehyde [extracellular space] <-> Phenylacetaldehyde [periplasm]. Phenethylacetaldehyde transport via diffusion (extracellular to periplasm), encoded by WP_002536757.1 or WP_002540338.1 or WP_002540946.1 or WP_039849481.1.
- Phenethylamine [extracellular space] <-> Phenethylamine [periplasm]. Phenethylamine transport via diffusion (extracellular to periplasm), encoded by WP_002536757.1 or WP_002540338.1 or WP_002540946.1 or WP_039849481.1.
- Phosphate [extracellular space] <-> Phosphate [periplasm]. Phosphate transport via diffusion (extracellular to periplasm), encoded by WP_002535857.1 or WP_002536757.1 or WP_002540338.1 or WP_002540946.1 or WP_039849481.1.
- (R)-Pantothenate [extracellular space] <-> (R)-Pantothenate [periplasm]. Pantothenate transport via diffusion (extracellular to periplasm), encoded by WP_002536757.1 or WP_002540338.1 or WP_002540946.1 or WP_039849481.1.
- Propionate (n-C3:0) [extracellular space] <-> Propionate (n-C3:0) [periplasm]. Propionate transport via diffusion, encoded by WP_002535857.1 or WP_002536757.1 or WP_002540338.1 or WP_002540946.1 or WP_039849481.1.
- Phenylpropanoate [extracellular space] <-> Phenylpropanoate [periplasm]. 3-phenylpropionate transport via diffusion (extracellular to periplasm), encoded by WP_002536757.1 or WP_002540338.1 or WP_002540946.1 or WP_039849481.1.
- L-Prolinylglycine [extracellular space] <-> L-Prolinylglycine [periplasm]. L-Prolinylglycine transport via diffusion (extracellular to periplasm), encoded by WP_002536757.1 or WP_002540338.1 or WP_002540946.1 or WP_039849481.1.
- L-Proline [extracellular space] <-> L-Proline [periplasm]. L-proline transport via diffusion (extracellular to periplasm), encoded by WP_002536757.1 or WP_002540338.1 or WP_002540946.1 or WP_039849481.1.
- Putrescine [extracellular space] <-> Putrescine [periplasm]. Putrescine transport via diffusion (extracellular to periplasm), encoded by WP_002536757.1 or WP_002540338.1 or WP_002540946.1 or WP_039849481.1.
- Pyruvate [extracellular space] <-> Pyruvate [periplasm]. Pyruvate transport via diffusion (extracellular to periplasm), encoded by WP_002535857.1 or WP_002536757.1 or WP_002540338.1 or WP_002540946.1 or WP_039849481.1.
- Quinate [extracellular space] <-> Quinate [periplasm]. Quinate transport via diffusion (extracellular to periplasm), encoded by WP_002536757.1 or WP_002540338.1 or WP_002540946.1 or WP_039849481.1.
- Raffinose [extracellular space] <-> Raffinose [periplasm]. Raffinose transport transport via diffusion extracellular to periplasm, encoded by WP_002535879.1 or WP_002536757.1 or WP_002536804.1 or WP_002540338.1 or WP_002540946.1 or WP_039849481.1.
- D-Ribose [extracellular space] <-> D-Ribose [periplasm]. Ribose transport via diffusion (extracellular to periplasm), encoded by WP_002536757.1 or WP_002540338.1 or WP_002540946.1 or WP_039849481.1.
- L-Serine [extracellular space] <-> L-Serine [periplasm]. L-serine transport via diffusion (extracellular to periplasm), encoded by WP_002536757.1 or WP_002540338.1 or WP_002540946.1 or WP_039849481.1.
- Sulfite [extracellular space] <-> Sulfite [periplasm]. Sulfite transport via diffusion (extracellular to periplasm), encoded by WP_002535857.1 or WP_002536757.1 or WP_002540338.1 or WP_002540946.1 or WP_039849481.1.
- Sulfate [extracellular space] <-> Sulfate [periplasm]. Sulfate transport via diffusion (extracellular to periplasm), encoded by WP_002535857.1 or WP_002536757.1 or WP_002540338.1 or WP_002540946.1 or WP_039849481.1.
- Spermidine [extracellular space] <-> Spermidine [periplasm]. Spermidine transport via diffusion (extracellular to periplasm), encoded by WP_002536757.1 or WP_002540338.1 or WP_002540946.1 or WP_039849481.1.
- Succinate [extracellular space] <-> Succinate [periplasm]. Succinate transport via diffusion (extracellular to periplasm), encoded by WP_002536757.1 or WP_002540338.1 or WP_002540946.1 or WP_039849481.1.
- Sucrose [extracellular space] <-> Sucrose [periplasm]. Sucrose transport transport via diffusion (extracellular to periplasm), encoded by WP_002536757.1 or WP_002540338.1 or WP_002540946.1 or WP_039849481.1.
- Sucrose [periplasm] -> Sucrose [cytosol]. Sucrose transport via permease, encoded by WP_002536784.1.
- Sulfoacetate [extracellular space] <-> Sulfoacetate [periplasm]. Sulfoaceate transport via diffusion (extracellular to periplasm), encoded by WP_002535857.1 or WP_002536757.1 or WP_002540338.1 or WP_002540946.1 or WP_039849481.1.
- D-tartrate [extracellular space] <-> D-tartrate [periplasm]. D-tartrate transport via diffusion (extracellular to periplasm), encoded by WP_002536757.1 or WP_002540338.1 or WP_002540946.1 or WP_039849481.1.
- L-tartrate [extracellular space] <-> L-tartrate [periplasm]. Tartrate transport via diffusion (extracellular to periplasm), encoded by WP_002536757.1 or WP_002540338.1 or WP_002540946.1 or WP_039849481.1.
- Taurine [extracellular space] <-> Taurine [periplasm]. Taurine transport via diffusion (extracellular to periplasm), encoded by WP_002535857.1 or WP_002536757.1 or WP_002540338.1 or WP_002540946.1 or WP_039849481.1.
- Thiocyanate [extracellular space] <-> Thiocyanate [periplasm]. Thiocyanate transport via diffusion (extracellular to periplasm), encoded by WP_002536757.1 or WP_002540338.1 or WP_002540946.1 or WP_039849481.1.
- Tetrathionate [extracellular space] <-> Tetrathionate [periplasm]. Tetrathionate transport via diffusion extracellular to periplasm, encoded by WP_002536757.1 or WP_002536804.1 or WP_002540338.1 or WP_002540946.1 or WP_039849481.1.
- Thymidine [extracellular space] <-> Thymidine [periplasm]. Thymidine transport via diffusion (extracellular to periplasm), encoded by WP_002536757.1 or WP_002540338.1 or WP_002540946.1 or WP_039849481.1.
- Thiamin [extracellular space] <-> Thiamin [periplasm]. Thiamine transport via diffusion (extracellular to periplasm), encoded by WP_002536757.1 or WP_002540338.1 or WP_002540946.1 or WP_039849481.1.
- L-Threonine [extracellular space] <-> L-Threonine [periplasm]. L-threonine transport via diffusion (extracellular to periplasm), encoded by WP_002536757.1 or WP_002540338.1 or WP_002540946.1 or WP_039849481.1.
- Trimethylamine N-oxide [extracellular space] <-> Trimethylamine N-oxide [periplasm]. Trimethylamine N-oxide transport via diffusion (extracellular to periplasm), encoded by WP_002536757.1 or WP_002540338.1 or WP_002540946.1 or WP_039849481.1.
- Trimethylamine [extracellular space] <-> Trimethylamine [periplasm]. Trimethylamine transport via diffusion (extracellular to periplasm), encoded by WP_002536757.1 or WP_002540338.1 or WP_002540946.1 or WP_039849481.1.
- Trehalose [extracellular space] <-> Trehalose [periplasm]. Trehalose transport via diffusion (extracellular to periplasm), encoded by WP_002536757.1 or WP_002540338.1 or WP_002540946.1 or WP_039849481.1.
- L-Tryptophan [extracellular space] <-> L-Tryptophan [periplasm]. L-tryptophan transport via diffusion (extracellular to periplasm), encoded by WP_002536757.1 or WP_002540338.1 or WP_002540946.1 or WP_039849481.1.
- Thiosulfate [extracellular space] <-> Thiosulfate [periplasm]. Thiosulfate transport via diffusion (extracellular to periplasm), encoded by WP_002535857.1 or WP_002536757.1 or WP_002540338.1 or WP_002540946.1 or WP_039849481.1.
- Tetracycline [extracellular space] <-> Tetracycline [periplasm]. Tetracycline transport via diffusion (extracellular to periplasm), encoded by WP_002536757.1 or WP_002540338.1 or WP_002540946.1 or WP_039849481.1.
- Tyramine [extracellular space] <-> Tyramine [periplasm]. Tyramine transport via diffusion (extracellular to periplasm), encoded by WP_002536757.1 or WP_002540338.1 or WP_002540946.1 or WP_039849481.1.
- L-Tyrosine [extracellular space] <-> L-Tyrosine [periplasm]. L-tyrosine transport via diffusion (extracellular to periplasm), encoded by WP_002536757.1 or WP_002540338.1 or WP_002540946.1 or WP_039849481.1.
- UDP-N-acetyl-D-glucosamine [extracellular space] <-> UDP-N-acetyl-D-glucosamine [periplasm]. UDP-N-acetyl-D-glucosamine transport via diffusion (extracellular to periplasm), encoded by WP_002536757.1 or WP_002540338.1 or WP_002540946.1 or WP_039849481.1.
- UDP-N-acetyl-D-galactosamine [extracellular space] <-> UDP-N-acetyl-D-galactosamine [periplasm]. UDP-N-acetyl-D-galactosamine transport via diffusion (extracellular to periplasm), encoded by WP_002536757.1 or WP_002540338.1 or WP_002540946.1 or WP_039849481.1.
- UDPgalactose [extracellular space] <-> UDPgalactose [periplasm]. UDPgalactose transport via diffusion (extracellular to periplasm), encoded by WP_002536757.1 or WP_002540338.1 or WP_002540946.1 or WP_039849481.1.
- UDP-D-glucuronate [extracellular space] <-> UDP-D-glucuronate [periplasm]. UDP-D-glucuronate transport via diffusion (extracellular to periplasm), encoded by WP_002536757.1 or WP_002540338.1 or WP_002540946.1 or WP_039849481.1.
- UDPglucose [extracellular space] <-> UDPglucose [periplasm]. UDPglucose transport via diffusion (extracellular to periplasm), encoded by WP_002536757.1 or WP_002540338.1 or WP_002540946.1 or WP_039849481.1.
- UMP [extracellular space] <-> UMP [periplasm]. UMP transport via diffusion (extracellular to periplasm), encoded by WP_002536757.1 or WP_002540338.1 or WP_002540946.1 or WP_039849481.1.
- Urea [extracellular space] <-> Urea [periplasm]. Urea transport via diffusion (extracellular to periplasm), encoded by WP_002536757.1 or WP_002540338.1 or WP_002540946.1 or WP_039849481.1.
- L-Valine [extracellular space] <-> L-Valine [periplasm]. L-valine transport via diffusion (extracellular to periplasm), encoded by WP_002535857.1 or WP_002536757.1 or WP_002540338.1 or WP_002540946.1 or WP_039849481.1.
- Xanthine [extracellular space] <-> Xanthine [periplasm]. Xanthine transport via diffusion (extracellular to periplasm), encoded by WP_002536757.1 or WP_002540338.1 or WP_002540946.1 or WP_039849481.1.
- Xanthosine 5'-phosphate [extracellular space] <-> Xanthosine 5'-phosphate [periplasm]. XMP transport via diffusion (extracellular to periplasm), encoded by WP_002536757.1 or WP_002540338.1 or WP_002540946.1 or WP_039849481.1.
- Xanthosine [extracellular space] <-> Xanthosine [periplasm]. Xanthosine transport via diffusion (extracellular to periplasm), encoded by WP_002536757.1 or WP_002540338.1 or WP_002540946.1 or WP_039849481.1.
- D-Xylose [extracellular space] <-> D-Xylose [periplasm]. D-xylose transport via diffusion (extracellular to periplasm), encoded by WP_002536757.1 or WP_002540338.1 or WP_002540946.1 or WP_039849481.1.
- Zinc [extracellular space] <-> Zinc [periplasm]. Zinc (Zn+2) transport via diffusion (extracellular to periplasm), encoded by WP_002535857.1 or WP_002536757.1 or WP_002540338.1 or WP_002540946.1 or WP_039849481.1.